MapMan bin: Photosynthesis > photophosphorylation > cyclic electron flow > PGR5-PGRL1 complex
Species: Beta vulgaris
Database: MapMan bin assignment (PLAZA 5.0)
Identifier: 1.1.6.1
Parent bin: Photosynthesis > photophosphorylation > cyclic electron flow
Child terms with annotated genes: Photosynthesis > photophosphorylation > cyclic electron flow > PGR5-PGRL1 complex > component PGR5 (1); Photosynthesis > photophosphorylation > cyclic electron flow > PGR5-PGRL1 complex > component PGRL1 (1)

Photosynthesis > photophosphorylation > cyclic electron flow > PGR5-PGRL1 complex > component PGR5 (1):
EL10Ac3g04953

Photosynthesis > photophosphorylation > cyclic electron flow > PGR5-PGRL1 complex > component PGRL1 (1):
EL10Ac5g12684
